A KEGG organism pathway
Organism: Enterobacter lignolyticus SCF1 (Prokaryotes > Bacteria > Enterobacteria > Pluralibacter)
Projected from a reference pathway through KEGG orthologs, so not all of it need apply to this organism.

[Reactions]
  Acetyl-CoA <=> Acetoacetyl-CoA. 2 Acetyl-CoA <=> CoA + Acetoacetyl-CoA (R00238, EC 2.3.1.9). Catalysed by acetyl-CoA C-acetyltransferase: Entcl_0883, Entcl_1493.
  Succinate <=> Fumarate. Quinone + Succinate <=> Hydroquinone + Fumarate (R02164, EC 1.3.5.1). Catalysed by succinate dehydrogenase flavoprotein subunit: Entcl_3103; succinate dehydrogenase iron-sulfur subunit: Entcl_3102; succinate dehydrogenase cytochrome b subunit: Entcl_3105; succinate dehydrogenase membrane anchor subunit: Entcl_3104; succinate dehydrogenase flavoprotein subunit: Entcl_3998; succinate dehydrogenase iron-sulfur subunit: Entcl_3999; succinate dehydrogenase subunit C: Entcl_4000.
  (R)-Malate <=> Pyruvate. (R)-Malate + NAD+ <=> Pyruvate + CO2 + NADH + H+ (R00215, EC 1.1.1.83). Catalysed by tartrate dehydrogenase/decarboxylase / D-malate dehydrogenase: Entcl_2813.
  Butanal => Butanoyl-CoA. Butanal + CoA + NAD+ <=> Butanoyl-CoA + NADH + H+ (R01172, EC 1.2.1.10). Catalysed by acetaldehyde dehydrogenase / alcohol dehydrogenase: Entcl_2072.
  Crotonoyl-CoA => Butanoyl-CoA. Butanoyl-CoA + NAD+ <=> Crotonoyl-CoA + NADH + H+ (R01171, EC 1.3.1.44). Catalysed by enoyl-[acyl-carrier protein] reductase / trans-2-enoyl-CoA reductase (NAD+): Entcl_2163.
  Crotonoyl-CoA <=> (S)-3-Hydroxybutanoyl-CoA. (S)-3-Hydroxybutanoyl-CoA <=> Crotonoyl-CoA + H2O (R03026, EC 4.2.1.17). Catalysed by enoyl-CoA hydratase: Entcl_2417; 3-hydroxyacyl-CoA dehydrogenase / enoyl-CoA hydratase / 3-hydroxybutyryl-CoA epimerase: Entcl_1392; 3-hydroxyacyl-CoA dehydrogenase / enoyl-CoA hydratase / 3-hydroxybutyryl-CoA epimerase / enoyl-CoA isomerase: Entcl_4192.
  (S)-3-Hydroxybutanoyl-CoA <=> Acetoacetyl-CoA. (S)-3-Hydroxybutanoyl-CoA + NAD+ <=> Acetoacetyl-CoA + NADH + H+ (R01975, EC 1.1.1.35). Catalysed by 3-hydroxyacyl-CoA dehydrogenase / enoyl-CoA hydratase / 3-hydroxybutyryl-CoA epimerase: Entcl_1392; 3-hydroxyacyl-CoA dehydrogenase / enoyl-CoA hydratase / 3-hydroxybutyryl-CoA epimerase / enoyl-CoA isomerase: Entcl_4192.
  (S)-3-Hydroxybutanoyl-CoA <=> Acetoacetyl-CoA. (S)-3-Hydroxybutanoyl-CoA + NADP+ <=> Acetoacetyl-CoA + NADPH + H+ (R01976, EC 1.1.1.157). Catalysed by 3-hydroxybutyryl-CoA dehydrogenase: Entcl_2415.
  (S)-3-Hydroxybutanoyl-CoA <=> (R)-3-Hydroxybutanoyl-CoA (R03276, EC 5.1.2.3). Catalysed by 3-hydroxyacyl-CoA dehydrogenase / enoyl-CoA hydratase / 3-hydroxybutyryl-CoA epimerase: Entcl_1392; 3-hydroxyacyl-CoA dehydrogenase / enoyl-CoA hydratase / 3-hydroxybutyryl-CoA epimerase / enoyl-CoA isomerase: Entcl_4192.

[Other genes on the map]
  Entcl_1496: 3-oxoacid CoA-transferase,
  Entcl_1495: 3-oxoacid CoA-transferase,

The pathway described above: Butanoate metabolism - Enterobacter lignolyticus SCF1
KEGG pathway esc00650
Class: Metabolism > Carbohydrate metabolism
